# One carbon pool by folate - Oncorhynchus keta (chum salmon)
KEGG pathway oke00670
Organism: Oncorhynchus keta (chum salmon) (Eukaryotes > Animals > Fishes > other Teleostei)
Derived from the reference map by orthology, which does not show that the pathway is active here.
Class: Metabolism > Metabolism of cofactors and vitamins

## C1-unit interconversion, eukaryotes (module M00141, complete in this genome)
(1) Tetrahydrofolate <=> 5,10-Methylenetetrahydrofolate. 5,10-Methylenetetrahydrofolate + Glycine + H2O <=> Tetrahydrofolate + L-Serine (R00945, EC 2.1.2.1). Catalysed by glycine hydroxymethyltransferase: shmt2 (118375323), 127919016.
(2) 5,10-Methylenetetrahydrofolate <=> 5,10-Methenyltetrahydrofolate. 5,10-Methylenetetrahydrofolate + NADP+ <=> 5,10-Methenyltetrahydrofolate + NADPH (R01220, EC 1.5.1.5). Catalysed by methylenetetrahydrofolate dehydrogenase (NADP+) / methenyltetrahydrofolate cyclohydrolase / formyltetrahydrofolate synthetase: mthfd1b (118362415), 118386744. Alternatively: 5,10-Methylenetetrahydrofolate + NAD+ <=> 5,10-Methenyltetrahydrofolate + NADH (R01218, EC 1.5.1.15). Catalysed by methylenetetrahydrofolate dehydrogenase(NAD+) / 5,10-methenyltetrahydrofolate cyclohydrolase: mthfd2 (118358371), 118381972, 118393242.
(3) 5,10-Methenyltetrahydrofolate <=> 10-Formyltetrahydrofolate. 5,10-Methenyltetrahydrofolate + H2O <=> 10-Formyltetrahydrofolate + H+ (R01655, EC 3.5.4.9). Catalysed by methylenetetrahydrofolate dehydrogenase (NADP+) / methenyltetrahydrofolate cyclohydrolase / formyltetrahydrofolate synthetase: mthfd1b, 118386744; methylenetetrahydrofolate dehydrogenase(NAD+) / 5,10-methenyltetrahydrofolate cyclohydrolase: mthfd2, 118381972, 118393242.
(4) 10-Formyltetrahydrofolate <=> Tetrahydrofolate. Tetrahydrofolate + Formate + ATP <=> ADP + Orthophosphate + 10-Formyltetrahydrofolate (R00943, EC 6.3.4.3). Catalysed by methylenetetrahydrofolate dehydrogenase (NADP+) / methenyltetrahydrofolate cyclohydrolase / formyltetrahydrofolate synthetase: mthfd1b, 118386744; monofunctional C1-tetrahydrofolate synthase, mitochondrial: mthfd1l (118373790).

## Methionine degradation (module M00035, complete in this genome)
(1) L-Methionine => S-Adenosyl-L-methionine. Orthophosphate + Diphosphate + S-Adenosyl-L-methionine <=> ATP + L-Methionine + H2O (R00177, EC 2.5.1.6). Catalysed by S-adenosylmethionine synthetase: 118358378, 118369872, mat2al (118372724), 118385194, 118387639, mat2b (118389765), 118393248, 127910578.
(2) S-Adenosyl-L-methionine => S-Adenosyl-L-homocysteine. S-Adenosyl-L-methionine + DNA cytosine <=> S-Adenosyl-L-homocysteine + 5-Methylcytosine in DNA (R04858, EC 2.1.1.37). Catalysed by DNA (cytosine-5)-methyltransferase 1: 118365413, 118384544; DNA (cytosine-5)-methyltransferase 3: 118362859, 118368079, 118375661.
(3) S-Adenosyl-L-homocysteine => L-Homocysteine. S-Adenosyl-L-homocysteine + H2O <=> Adenosine + L-Homocysteine (R00192, EC 3.13.2.1). Catalysed by adenosylhomocysteinase: 118366207, 118370062, 118370955, 118380973, ahcyl1 (118381666), 118388542, 118392317, 118396025, 118399875.
(4) L-Serine + L-Homocysteine => L-Cystathionine. L-Serine + L-Homocysteine <=> L-Cystathionine + H2O (R01290, EC 4.2.1.22). Catalysed by cystathionine beta-synthase: cbsa (118371529), 118374699, 118386170.

## Betaine biosynthesis, choline => betaine (module M00555, complete in this genome)
(1) Choline => Betaine aldehyde. Choline + Acceptor <=> Betaine aldehyde + Reduced acceptor (R01025, EC 1.1.99.1). Catalysed by choline dehydrogenase: chdh (118361330).
(2) Betaine aldehyde => Betaine. Betaine aldehyde + NAD+ + H2O <=> Betaine + NADH + 2 H+ (R02565, EC 1.2.1.8). Catalysed by aldehyde dehydrogenase family 7 member A1: aldh7a1 (118387278). Alternatively: Betaine aldehyde + NADP+ + H2O <=> Betaine + NADPH + 2 H+ (R02566, EC 1.2.1.8). Catalysed by aldehyde dehydrogenase family 7 member A1: aldh7a1.

## Betaine metabolism, animals, betaine => glycine (module M00974, complete in this genome)
(1) Betaine => N,N-Dimethylglycine. Betaine + L-Homocysteine <=> N,N-Dimethylglycine + L-Methionine (R02821, EC 2.1.1.5). Catalysed by betaine-homocysteine S-methyltransferase: 118371634, 118385459.
(2) N,N-Dimethylglycine => Sarcosine. N,N-Dimethylglycine + Tetrahydrofolate + Electron-transferring flavoprotein <=> Sarcosine + 5,10-Methylenetetrahydrofolate + Reduced electron-transferring flavoprotein (R01565, EC 1.5.8.4). Catalysed by dimethylglycine dehydrogenase: dmgdh (118371635).
(3) Sarcosine => Glycine. Sarcosine + Tetrahydrofolate + Electron-transferring flavoprotein <=> Glycine + 5,10-Methylenetetrahydrofolate + Reduced electron-transferring flavoprotein (R00611, EC 1.5.8.3). Catalysed by sarcosine dehydrogenase: sardh (118387955).

## Further reactions
  L-Cystathionine => L-Cysteine. L-Cystathionine + H2O <=> L-Cysteine + Ammonia + 2-Oxobutanoate (R01001, EC 4.4.1.1). Catalysed by cystathionine gamma-lyase: 118388621, 118401425.
  Tetrahydrofolate <=> 5,10-Methylenetetrahydrofolate. [Protein]-S8-aminomethyldihydrolipoyllysine + Tetrahydrofolate <=> Dihydrolipoylprotein + 5,10-Methylenetetrahydrofolate + Ammonia (R04125, EC 2.1.2.10). Catalysed by glycine cleavage system T protein (aminomethyltransferase): 118371814.
  5,10-Methylenetetrahydrofolate => 5-Methyltetrahydrofolate. 5-Methyltetrahydrofolate + NADP+ <=> 5,10-Methylenetetrahydrofolate + NADPH + H+ (R01224, EC 1.5.1.53). Catalysed by methylenetetrahydrofolate reductase (NADPH): 118360209, 118361064.
  5,10-Methylenetetrahydrofolate <=> Dihydrofolate. dUMP + 5,10-Methylenetetrahydrofolate <=> Dihydrofolate + dTMP (R02101, EC 2.1.1.45). Catalysed by thymidylate synthase: tyms (118373677).
  Dihydrofolate <=> Tetrahydrofolate. Tetrahydrofolate + NAD+ <=> Dihydrofolate + NADH + H+ (R00936, EC 1.5.1.3). Catalysed by dihydrofolate reductase: dhfr (118374934), zgc:153031 (118401083).
  Dihydrofolate <=> Tetrahydrofolate. Tetrahydrofolate + NADP+ <=> Dihydrofolate + NADPH + H+ (R00939, EC 1.5.1.3). Catalysed by dihydrofolate reductase: dhfr, zgc:153031.
  5,10-Methenyltetrahydrofolate => Folinic acid. Folinic acid <=> 5,10-Methenyltetrahydrofolate + H2O (R02300, EC 2.1.2.10). Catalysed by glycine cleavage system T protein (aminomethyltransferase): 118371814.
  Folinic acid => 5,10-Methenyltetrahydrofolate. ATP + Folinic acid + H+ <=> ADP + Orthophosphate + 5,10-Methenyltetrahydrofolate (R02301, EC 6.3.3.2). Catalysed by 5-formyltetrahydrofolate cyclo-ligase: mthfs (118372200), 127923420.
  5,10-Methenyltetrahydrofolate <=> 5-Formiminotetrahydrofolate. 5-Formiminotetrahydrofolate + H+ <=> 5,10-Methenyltetrahydrofolate + Ammonia (R02302, EC 4.3.1.4). Catalysed by glutamate formiminotransferase / formiminotetrahydrofolate cyclodeaminase: ftcd (118363715).
  5-Formiminotetrahydrofolate <=> Tetrahydrofolate. 5-Formiminotetrahydrofolate + L-Glutamate <=> Tetrahydrofolate + N-Formimino-L-glutamate (R02287, EC 2.1.2.5). Catalysed by glutamate formiminotransferase / formiminotetrahydrofolate cyclodeaminase: ftcd.
  5,10-Methenyltetrahydrofolate => Tetrahydrofolate. 5'-Phosphoribosylglycinamide + 5,10-Methenyltetrahydrofolate + H2O <=> 5'-Phosphoribosyl-N-formylglycinamide + Tetrahydrofolate (R04326, EC 2.1.2.2). Catalysed by phosphoribosylamine--glycine ligase / phosphoribosylglycinamide formyltransferase / phosphoribosylformylglycinamidine cyclo-ligase: 118363981, gart (118370117).
  Folinic acid => Tetrahydrofolate. Folinic acid + L-Glutamate <=> Tetrahydrofolate + N-Formyl-L-glutamate (R03189, EC 2.1.2.5). Catalysed by glutamate formiminotransferase / formiminotetrahydrofolate cyclodeaminase: ftcd.
  10-Formyltetrahydrofolate => Tetrahydrofolate. 10-Formyltetrahydrofolate + NADP+ + H2O <=> Tetrahydrofolate + CO2 + NADPH + H+ (R00941, EC 1.5.1.6). Catalysed by formyltetrahydrofolate dehydrogenase: aldh1l2 (118365951), 118372202, 118399709.
  10-Formyltetrahydrofolate <=> Tetrahydrofolate. 10-Formyltetrahydrofolate + 5'-Phosphoribosylglycinamide <=> Tetrahydrofolate + 5'-Phosphoribosyl-N-formylglycinamide (R04325, EC 2.1.2.2). Catalysed by phosphoribosylamine--glycine ligase / phosphoribosylglycinamide formyltransferase / phosphoribosylformylglycinamidine cyclo-ligase: 118363981, gart.
  10-Formyltetrahydrofolate <=> Tetrahydrofolate. 10-Formyltetrahydrofolate + 1-(5'-Phosphoribosyl)-5-amino-4-imidazolecarboxamide <=> Tetrahydrofolate + 1-(5'-Phosphoribosyl)-5-formamido-4-imidazolecarboxamide (R04560, EC 2.1.2.3). Catalysed by phosphoribosylaminoimidazolecarboxamide formyltransferase / IMP cyclohydrolase: 118376138, 127921701.
  Glycine + S-Adenosyl-L-methionine => Sarcosine + S-Adenosyl-L-homocysteine. S-Adenosyl-L-methionine + Glycine <=> S-Adenosyl-L-homocysteine + Sarcosine (R00367, EC 2.1.1.20). Catalysed by glycine N-methyltransferase: gnmt (118402591).
  L-Homocysteine => L-Methionine. S-Methyl-L-methionine + L-Homocysteine <=> 2 L-Methionine (R11063, EC 2.1.1.10). Catalysed by homocysteine S-methyltransferase: zgc:172121 (118378297).
  Folate => Tetrahydrofolate. Tetrahydrofolate + 2 NAD+ <=> Folate + 2 NADH + 2 H+ (R00937, EC 1.5.1.3). Catalysed by dihydrofolate reductase: dhfr, zgc:153031.
  Folate => Tetrahydrofolate. Tetrahydrofolate + 2 NADP+ <=> Folate + 2 NADPH + 2 H+ (R00940, EC 1.5.1.3). Catalysed by dihydrofolate reductase: dhfr, zgc:153031.
  Folate <=> Dihydrofolate. Dihydrofolate + NAD+ <=> Folate + NADH + H+ (R02235, EC 1.5.1.3). Catalysed by dihydrofolate reductase: dhfr, zgc:153031.
  Folate <=> Dihydrofolate. Dihydrofolate + NADP+ <=> Folate + NADPH + H+ (R02236, EC 1.5.1.3). Catalysed by dihydrofolate reductase: dhfr, zgc:153031.

## Other genes on the map
  gldc (118358145): glycine dehydrogenase (decarboxylating), mitochondrial [K00281; EC 1.4.4.2]
  118393015: glycine dehydrogenase (decarboxylating), mitochondrial-like [K00281; EC 1.4.4.2]
  dldh (118359304): dihydrolipoyl dehydrogenase, mitochondrial [K00382; EC 1.8.1.4]
  118396470: dihydrolipoyl dehydrogenase, mitochondrial-like [K00382; EC 1.8.1.4]
  118359305: glycine cleavage system H protein [K02437]
  118393853: glycine cleavage system H protein [K02437]
  gcsha (118396760): glycine cleavage system protein H (aminomethyl carrier), a [K02437]
  118401173: glycine cleavage system H protein [K02437]

## Modules complete in this genome
  Methionine degradation (M00035)
  C1-unit interconversion, eukaryotes (M00141)
  Cysteine biosynthesis, homocysteine + serine => cysteine (M00338)
  Betaine biosynthesis, choline => betaine (M00555)
  Glycine cleavage system (M00621)
  Betaine metabolism, animals, betaine => glycine (M00974)
